Pathway: Oxidative phosphorylation - Marinobacter flavimaris
KEGG pathway mfli00190
Organism: Marinobacter flavimaris (Prokaryotes > Bacteria > other Gammaproteobacteria > Marinobacter)
Projected from a reference pathway through KEGG orthologs, so not all of it need apply to this organism.
Only part of this genome's gene assignments is listed here.
Class: Metabolism > Energy metabolism

Reactions
  Succinate + Quinone => Fumarate + Hydroquinone. Quinone + Succinate <=> Hydroquinone + Fumarate (R02164, EC 1.3.5.1). Catalysed by succinate dehydrogenase flavoprotein subunit: sdhA (ACGK9W_05140); succinate dehydrogenase cytochrome b subunit: sdhC (ACGK9W_05130); succinate dehydrogenase membrane anchor subunit: sdhD (ACGK9W_05135).
  Ubiquinone + NADH + H+ => Ubiquinol + NAD+. Ubiquinone + NADH + H+ + 4 H+ <=> Ubiquinol + NAD+ + 4 H+ (R11945, EC 7.1.1.2). Catalysed by NADH-quinone oxidoreductase subunit E: nuoE (ACGK9W_19025); NADH-quinone oxidoreductase subunit F: nuoF (ACGK9W_19030); NADH-quinone oxidoreductase subunit G: nuoG (ACGK9W_19035); NADH-quinone oxidoreductase subunit I: nuoI (ACGK9W_19045); NADH-quinone oxidoreductase subunit J: ACGK9W_18975, nuoJ (ACGK9W_19050); NADH-quinone oxidoreductase subunit K: nuoK (ACGK9W_19055); NADH-quinone oxidoreductase subunit N: nuoN (ACGK9W_19070); NAD(P)H-quinone oxidoreductase subunit 4L: nuoK (ACGK9W_18980).

Other genes on the map
  ccoN (ACGK9W_08095): cytochrome c oxidase cbb3-type subunit I [K00404; EC 7.1.1.9]
  ccoO (ACGK9W_08100): cytochrome c oxidase cbb3-type subunit II [K00405]
  ccoP (ACGK9W_08110): cytochrome c oxidase cbb3-type subunit III [K00406]
  petA (ACGK9W_21405): ubiquinol-cytochrome c reductase iron-sulfur subunit [K00411; EC 7.1.1.8]
  cydB (ACGK9W_06590): cytochrome bd ubiquinol oxidase subunit II [K00426; EC 7.1.1.7]
  ppk1 (ACGK9W_14745): polyphosphate kinase [K00937; EC 2.7.4.1]
  ppa (ACGK9W_14135): inorganic pyrophosphatase [K01507; EC 3.6.1.1]
  atpB (ACGK9W_16550): F-type H+-transporting ATPase subunit a [K02108]
  atpE (ACGK9W_16545): F-type H+-transporting ATPase subunit c [K02110]
  atpA (ACGK9W_16530): F-type H+/Na+-transporting ATPase subunit alpha [K02111; EC 7.1.2.2, 7.2.2.1]
  atpD (ACGK9W_16520): F-type H+/Na+-transporting ATPase subunit beta [K02112; EC 7.1.2.2, 7.2.2.1]
  ACGK9W_16515: F0F1 ATP synthase subunit epsilon [K02114]
  atpG (ACGK9W_16525): F-type H+-transporting ATPase subunit gamma [K02115]
  cyoE (ACGK9W_17075): heme o synthase [K02257; EC 2.5.1.141]
  ctaD (ACGK9W_17040): cytochrome c oxidase subunit I [K02274; EC 7.1.1.9]
  coxB (ACGK9W_17035): cytochrome c oxidase subunit II [K02275; EC 7.1.1.9]

Modules complete in this genome
  Cytochrome c oxidase, cbb3-type (M00156)
  NADH:quinone oxidoreductase, prokaryotes (M00144)
  Succinate dehydrogenase, prokaryotes (M00149)
  Cytochrome bc1 complex respiratory unit (M00151)
  Cytochrome c oxidase, prokaryotes (M00155)
  F-type ATPase, prokaryotes and chloroplasts (M00157)
